phaeogem Ectocarpus subulatus: dapdiamides biosynthesis
Organism: Ectocarpus subulatus
4 reactions and 1 gene.

1. RXN-16291
   N-3-fumaramoyl-L-2,3-diaminopropanoate + L-valine + ATP -> phosphate + dapdiamide A + ADP + H+  (cytosol)
   Genes: EsuBft568_10

2. RXN-16292
   N-3-fumaramoyl-L-2,3-diaminopropanoate + L-isoleucine + ATP -> dapdiamide B + ADP + phosphate + H+  (cytosol)
   Genes: EsuBft568_10

3. RXN-16293
   N-3-fumaramoyl-L-2,3-diaminopropanoate + L-leucine + ATP -> dapdiamide C + ADP + phosphate + H+  (cytosol)
   Genes: EsuBft568_10

4. RXN-16991
   N-3-(R,R)-epoxysuccinamoyl-(S)-2,3-diaminopropanoate + L-valine + ATP -> N-(R,R)-3-epoxysuccinamoyl-(S)-2,3-diaminopropanoyl-L-valine + ADP + phosphate + H+  (cytosol)
   Genes: EsuBft568_10